Oxidative phosphorylation in Pseudoduganella ginsengisoli

Class: Energy metabolism. Proteins placed by automatic annotation (unreviewed entries).

Member: cytochrome-c oxidase (EC 7.1.1.9). Genes: ctaD (GM668_07550, A0A6L6PYZ5), ccoN (GM668_12695, A0A6L6PZ84)
  4 Fe(II)-[cytochrome c] + O2 + 8 H(+)(in) = 4 Fe(III)-[cytochrome c] + 2 H2O + 4 H(+)(out) [RHEA:11436]
Other members. Genes: ccoP (GM668_12680, A0A6L6PZZ6)
